Polypeptide chain elongation in Lentzea alba

Class: Protein biosynthesis. Proteins placed by automatic annotation (unreviewed entries).

Other members. Genes: efp (G7043_17575, A0A7C9RS62)
